RNA processing > pre-RNA splicing > U2-type-intron-specific major spliceosome > U6-associated LSm accessory ribonucleoprotein complex > component LSm7
Marchantia polymorpha, MapMan bin assignment (MapMan store resource 538)

Identifier: 16.1.1.7.7
Parent bin: RNA processing > pre-RNA splicing > U2-type-intron-specific major spliceosome > U6-associated LSm accessory ribonucleoprotein complex

Genes assigned to this bin (1):
- mapoly0087s0020
